7-cyano-7-deazaguanine biosynthesis in Thermodesulfovibrio yellowstonii DSM 11347

Class: Purine metabolism. Proteins placed by automatic annotation (unreviewed entries).

Member: 6-carboxytetrahydropterin synthase (EC 4.1.2.50). Genes: THEYE_A0569 (B5YJJ7)
  7,8-dihydroneopterin 3'-triphosphate + H2O = 6-carboxy-5,6,7,8-tetrahydropterin + triphosphate + acetaldehyde + 2 H(+) [RHEA:27966]
Member: 7-carboxy-7-deazaguanine synthase (EC 4.3.99.3). Genes: queE (THEYE_A1532, B5YGD1)
  6-carboxy-5,6,7,8-tetrahydropterin + H(+) = 7-carboxy-7-carbaguanine + NH4(+) [RHEA:27974]
Member: 7-cyano-7-deazaguanine synthase (EC 6.3.4.20). Genes: queC (THEYE_A0220, B5YI03)
  7-carboxy-7-carbaguanine + NH4(+) + 2 ATP = 7-cyano-7-carbaguanine + 2 AMP + 2 diphosphate + 2 H(+) [RHEA:27982]
